Pathway: DNA replication - Mycetocola zhujimingii
KEGG pathway myl03030
Organism: Mycetocola zhujimingii (Prokaryotes > Bacteria > Actinomycetota > Mycetocola)
Projected from a reference pathway through KEGG orthologs, so not all of it need apply to this organism.
Class: Genetic Information Processing > Replication and repair

Genes:
  C3E77_06890: DNA polymerase III subunit epsilon [K02342; EC 2.7.7.7]
  C3E77_06520: DNA polymerase III subunit alpha [K02337; EC 2.7.7.7]
  C3E77_02605: DNA polymerase III subunit gamma and tau [K02343; EC 2.7.7.7]
  C3E77_03185: DNA polymerase III subunit delta' [K02341; EC 2.7.7.7]
  C3E77_08270: DNA polymerase III subunit delta [K02340; EC 2.7.7.7]
  C3E77_00010: DNA polymerase III subunit beta [K02338; EC 2.7.7.7]
  dnaB (C3E77_13625): replicative DNA helicase [K02314; EC 5.6.2.3]
  C3E77_08140: DNA primase [K02316; EC 2.7.7.101]
  C3E77_08700: single-stranded DNA-binding protein [K03111]
  C3E77_13640: single-stranded DNA-binding protein [K03111]
  C3E77_15205: hypothetical protein [K03111]
  C3E77_06195: ribonuclease HI [K03469; EC 3.1.26.4]
  C3E77_08955: ribonuclease HII [K03470; EC 3.1.26.4]
  C3E77_07120: DNA polymerase I [K02335; EC 2.7.7.7]
  C3E77_08805: DNA ligase (NAD(+)) LigA [K01972; EC 6.5.1.2]
